Glycogen metabolism in Calcarius ornatus

Class: Glycan biosynthesis. Proteins placed by automatic annotation (unreviewed entries).

Other members. Genes: Phkb (CALORN_R09406, A0A852A0B7), Phka2 (CALORN_R07995, A0A852A395)
